Organism: Maritalea mobilis. Proteins placed by automatic annotation (unreviewed entries).

Sub-pathway: CoA from (R)-pantothenate
Step 1 of 5: pantothenate kinase (EC 2.7.1.33). Genes: coaA (ATL17_2928, A0A4R6VFH4)
  (R)-pantothenate + ATP = (R)-4'-phosphopantothenate + ADP + H(+) [RHEA:16373]
Step 3 of 5: phosphopantothenoylcysteine decarboxylase (EC 4.1.1.36); phosphopantothenate--cysteine ligase (CTP) (EC 6.3.2.5). Genes: coaBC (ATL17_3011, A0A4R6VQJ1)
  N-[(R)-4-phosphopantothenoyl]-L-cysteine + H(+) = (R)-4'-phosphopantetheine + CO2 [RHEA:16793]
  (R)-4'-phosphopantothenate + L-cysteine + CTP = N-[(R)-4-phosphopantothenoyl]-L-cysteine + CMP + diphosphate + H(+) [RHEA:19397]
Step 4 of 5: pantetheine-phosphate adenylyltransferase (EC 2.7.7.3). Genes: coaD (ATL17_0240, A0A4R6VQG2)
  (R)-4'-phosphopantetheine + ATP + H(+) = 3'-dephospho-CoA + diphosphate [RHEA:19801]
Step 5 of 5: dephospho-CoA kinase (EC 2.7.1.24). Genes: coaE (ATL17_2905, A0A4R6VJB2)
  3'-dephospho-CoA + ATP = ADP + CoA + H(+) [RHEA:18245]

Pathway: coenzyme A biosynthesis (cofactor biosynthesis) in Maritalea mobilis.
